Isopentenyl diphosphate biosynthesis via mevalonate pathway in Methanocaldococcus lauensis

Class: Isoprenoid biosynthesis. Proteins placed by automatic annotation (unreviewed entries).

Sub-pathway: isopentenyl diphosphate from (R)-mevalonate
Step 1 of 3: mevalonate kinase (EC 2.7.1.36). Genes: mvk (MLAUSG7_0799, A0A8D6PR54)
  (R)-mevalonate + ATP = (R)-5-phosphomevalonate + ADP + H(+) [RHEA:17065]
